S-adenosyl-L-methionine biosynthesis in Tersicoccus phoenicis

Class: Amino-acid biosynthesis. Proteins placed by automatic annotation (unreviewed entries).

Sub-pathway: S-adenosyl-L-methionine from L-methionine
Step 1 of 1: methionine adenosyltransferase (EC 2.5.1.6). Genes: metK (BKD30_05645, A0A1R1LEV1)
  L-methionine + ATP + H2O = S-adenosyl-L-methionine + phosphate + diphosphate [RHEA:21080]
